L-homocysteine biosynthesis in Flavobacterium amnicola

Class: Amino-acid biosynthesis. Proteins placed by automatic annotation (unreviewed entries).

Sub-pathway: L-homocysteine from S-adenosyl-L-homocysteine
Step 1 of 1: adenosylhomocysteinase (EC 3.13.2.1). Genes: ahcY (EQG63_02155, A0A4Q1K5I3)
  S-adenosyl-L-homocysteine + H2O = L-homocysteine + adenosine [RHEA:21708]
